Purine synthesis in Enterococcus pallens ATCC BAA 351
Subsystem of AGORA2 Enterococcus pallens ATCC BAA 351, a genome-scale metabolic model of Enterococcus pallens ATCC BAA 351, version 2.01. It holds 11 reactions and 13 genes.

reaction | equation | compartment | EC | gene rule | PMID
adenylsuccinate lyase | N6-(1,2-Dicarboxyethyl)-AMP ⇌ AMP + Fumarate | cytosol | 4.3.2.2 | I588_RS21070 | -
adenylosuccinate lyase | (S)-2-[5-Amino-1-(5-phospho-D-ribosyl)imidazole-4-carboxamido]succinate ⇌ 5-Amino-1-(5-Phospho-D-ribosyl)imidazole-4-carboxamide + Fumarate | cytosol | 4.3.2.2 | I588_RS21070 | -
Phosphoribosylaminoimidazolecarboxamide Formyltransferase | 10-Formyltetrahydrofolate + 5-Amino-1-(5-Phospho-D-ribosyl)imidazole-4-carboxamide ⇌ 5-Formamido-1-(5-phospho-D-ribosyl)imidazole-4-carboxamide + 5,6,7,8-Tetrahydrofolate | cytosol | 2.1.2.3 | I588_RS21025 and I588_RS21025 | -
IMP Cyclohydrolase | Water + IMP ⇌ 5-Formamido-1-(5-phospho-D-ribosyl)imidazole-4-carboxamide | cytosol | 2.1.2.3, 3.5.4.10 | I588_RS21025 and I588_RS21025 | -
Glutamine Phosphoribosyldiphosphate Amidotransferase | L-glutamine + Water + 5-Phospho-alpha-D-ribose 1-diphosphate → L-glutamate + Diphosphate + 5-Phospho-beta-D-ribosylamine | cytosol | 2.4.2.14 | I588_RS21040 | -
phosphoribosylglycinamide synthetase | ATP + Glycine + 5-Phospho-beta-D-ribosylamine → ADP + N1-(5-Phospho-D-ribosyl)glycinamide + proton + hydrogenphosphate | cytosol | 6.3.4.13 | I588_RS21020 | -
phosphoribosylglycinamide formyltransferase, irreversible | 10-Formyltetrahydrofolate + N1-(5-Phospho-D-ribosyl)glycinamide → N2-Formyl-N1-(5-phospho-D-ribosyl)glycinamide + proton + 5,6,7,8-Tetrahydrofolate | cytosol | 2.1.2.2 | I588_RS21030 | -
Phosphoribosylformylglycinamidine Synthase | ATP + N2-Formyl-N1-(5-phospho-D-ribosyl)glycinamide + L-glutamine + Water → ADP + 2-(Formamido)-N1-(5-phospho-D-ribosyl)acetamidine + L-glutamate + proton + hydrogenphosphate | cytosol | 6.3.5.3 | I588_RS21045 and I588_RS21050 and I588_RS21055 | -
phosphoribosylaminoimidazole synthase | ATP + 2-(Formamido)-N1-(5-phospho-D-ribosyl)acetamidine → ADP + 5-amino-1-(5-phospho-D-ribosyl)imidazole + 2 proton + hydrogenphosphate | cytosol | 6.3.3.1 | I588_RS21035 | -
Phosphoribosylaminoimidazole carboxylase | 5-amino-1-(5-phospho-D-ribosyl)imidazole + ATP + Bicarbonate → 5-amino-1-(5-phospho-D-ribosyl)imidazole-4-carboxylate + ADP + proton + hydrogenphosphate | cytosol | 4.1.1.21 | I588_RS21080 and I588_RS21075 | -
phosphoribosylaminoimidazolesuccinocarboxamide synthase | 5-amino-1-(5-phospho-D-ribosyl)imidazole-4-carboxylate + L-aspartate + ATP → (S)-2-[5-Amino-1-(5-phospho-D-ribosyl)imidazole-4-carboxamido]succinate + ADP + proton + hydrogenphosphate | cytosol | 6.3.2.6 | I588_RS21060 or I588_RS24790 | -

Genes: I588_RS21070, I588_RS21025, I588_RS21080, I588_RS21075, I588_RS21030, I588_RS21040, I588_RS21020, I588_RS21035, I588_RS21060, I588_RS24790, I588_RS21045, I588_RS21050, I588_RS21055